Lipid IV(A) biosynthesis in Usitatibacter rugosus

Class: Glycolipid biosynthesis. Proteins placed by automatic annotation (unreviewed entries).

Sub-pathway: lipid IV(A) from (3R)-3-hydroxytetradecanoyl-[acyl-carrier-protein] and UDP-N-acetyl-alpha-D-glucosamine
Step 1 of 6: acyl-[acyl-carrier-protein]--UDP-N-acetylglucosamine O-acyltransferase (EC 2.3.1.129). Genes: lpxA (DSM104443_01042, A0A6M4GRV6)
  a (3R)-hydroxyacyl-[ACP] + UDP-N-acetyl-alpha-D-glucosamine = a UDP-3-O-[(3R)-3-hydroxyacyl]-N-acetyl-alpha-D-glucosamine + holo-[ACP] [RHEA:67812]
Step 2 of 6: UDP-3-O-acyl-N-acetylglucosamine deacetylase (EC 3.5.1.108). Genes: lpxC (DSM104443_00691, A0A6M4GR96)
  a UDP-3-O-[(3R)-3-hydroxyacyl]-N-acetyl-alpha-D-glucosamine + H2O = a UDP-3-O-[(3R)-3-hydroxyacyl]-alpha-D-glucosamine + acetate [RHEA:67816]
Step 4 of 6: UDP-2,3-diacylglucosamine diphosphatase (EC 3.6.1.54). Genes: lpxH_1 (DSM104443_01592, A0A6M4GUJ2)
  UDP-2-N,3-O-bis[(3R)-3-hydroxytetradecanoyl]-alpha-D-glucosamine + H2O = 2-N,3-O-bis[(3R)-3-hydroxytetradecanoyl]-alpha-D-glucosaminyl 1-phosphate + UMP + 2 H(+) [RHEA:25213]
Step 6 of 6: tetraacyldisaccharide 4'-kinase (EC 2.7.1.130). Genes: lpxK (DSM104443_03259, A0A6M4H0H2)
  a lipid A disaccharide + ATP = a lipid IVA + ADP + H(+) [RHEA:67840]
